GDP-L-fucose biosynthesis via de novo pathway in Strigamia maritima

Class: Nucleotide-sugar biosynthesis. Proteins placed by automatic annotation (unreviewed entries).

Sub-pathway: GDP-L-fucose from GDP-alpha-D-mannose
Step 1 of 2: GDP-mannose 4,6-dehydratase (EC 4.2.1.47). Genes: SMAR007619 (T1J243)
  GDP-alpha-D-mannose = GDP-4-dehydro-alpha-D-rhamnose + H2O [RHEA:23820]

Not placed at a step:
Other members. Genes: SMAR003965 (T1ISA0), SMAR011528 (T1JCL4)
